L-cysteine biosynthesis in Stenotrophomonas beteli

Class: Amino-acid biosynthesis. Proteins placed by automatic annotation (unreviewed entries).

Sub-pathway: L-cysteine from L-serine
Step 1 of 2. Genes: ARC23_04735 (A0A0R0BH96)
  succinyl-CoA + L-serine = O-succinyl-L-serine + CoA [RHEA:52820]
Step 2 of 2: cysteine synthase (EC 2.5.1.47). Genes: ARC23_19470 (A0A0R0B2Q8)
  O-acetyl-L-serine + hydrogen sulfide = L-cysteine + acetate [RHEA:14829]
